One carbon pool by folate - Stanieria sp. NIES-3757
KEGG pathway stan00670
Organism: Stanieria sp. NIES-3757 (Prokaryotes > Bacteria > Cyanobacteriota > Stanieria)
Derived from the reference map by orthology, which does not show that the pathway is active here.
Class: Metabolism > Metabolism of cofactors and vitamins

C1-unit interconversion, prokaryotes (module M00140, partly present)
Step 1: Tetrahydrofolate <=> 5,10-Methylenetetrahydrofolate. 5,10-Methylenetetrahydrofolate + Glycine + H2O <=> Tetrahydrofolate + L-Serine (R00945, EC 2.1.2.1). Catalysed by glycine hydroxymethyltransferase: glyA (STA3757_31750).
Step 2: 5,10-Methylenetetrahydrofolate <=> 5,10-Methenyltetrahydrofolate. 5,10-Methylenetetrahydrofolate + NADP+ <=> 5,10-Methenyltetrahydrofolate + NADPH (R01220, EC 1.5.1.5). Catalysed by methylenetetrahydrofolate dehydrogenase (NADP+) / methenyltetrahydrofolate cyclohydrolase: STA3757_45860.
Step 3: 5,10-Methenyltetrahydrofolate <=> 10-Formyltetrahydrofolate. 5,10-Methenyltetrahydrofolate + H2O <=> 10-Formyltetrahydrofolate + H+ (R01655, EC 3.5.4.9). Catalysed by methylenetetrahydrofolate dehydrogenase (NADP+) / methenyltetrahydrofolate cyclohydrolase: STA3757_45860.
Step 4: 10-Formyltetrahydrofolate <=> Tetrahydrofolate. Reaction R00943. No gene is listed for this step.

Methionine degradation (module M00035, partly present)
Step 1: L-Methionine => S-Adenosyl-L-methionine. Orthophosphate + Diphosphate + S-Adenosyl-L-methionine <=> ATP + L-Methionine + H2O (R00177, EC 2.5.1.6). Catalysed by S-adenosylmethionine synthetase: STA3757_29680, STA3757_33020.
Step 2: S-Adenosyl-L-methionine => S-Adenosyl-L-homocysteine. S-Adenosyl-L-methionine + DNA cytosine <=> S-Adenosyl-L-homocysteine + 5-Methylcytosine in DNA (R04858, EC 2.1.1.37). Catalysed by DNA (cytosine-5)-methyltransferase 1: STA3757_10700, STA3757_12980, STA3757_35570, STA3757_41220.
Step 3: S-Adenosyl-L-homocysteine => L-Homocysteine. S-Adenosyl-L-homocysteine + H2O <=> Adenosine + L-Homocysteine (R00192, EC 3.13.2.1). Catalysed by adenosylhomocysteinase: STA3757_18970.
Step 4: L-Serine + L-Homocysteine => L-Cystathionine. Reaction R01290. No gene is listed for this step.

Further reactions
  5-Methyltetrahydrofolate <=> Tetrahydrofolate. 5-Methyltetrahydrofolate + L-Homocysteine <=> Tetrahydrofolate + L-Methionine (R00946, EC 2.1.1.13). Catalysed by 5-methyltetrahydrofolate--homocysteine methyltransferase: metH (STA3757_17310).
  Tetrahydrofolate <=> 5,10-Methylenetetrahydrofolate. [Protein]-S8-aminomethyldihydrolipoyllysine + Tetrahydrofolate <=> Dihydrolipoylprotein + 5,10-Methylenetetrahydrofolate + Ammonia (R04125, EC 2.1.2.10). Catalysed by glycine cleavage system T protein (aminomethyltransferase): STA3757_09290.
  5,10-Methylenetetrahydrofolate => 5-Methyltetrahydrofolate. 5-Methyltetrahydrofolate + NAD+ <=> 5,10-Methylenetetrahydrofolate + NADH + H+ (R07168, EC 1.5.1.54). Catalysed by methylenetetrahydrofolate reductase (NADH): STA3757_25420.
  5,10-Methenyltetrahydrofolate => Folinic acid. Folinic acid <=> 5,10-Methenyltetrahydrofolate + H2O (R02300, EC 2.1.2.10). Catalysed by glycine cleavage system T protein (aminomethyltransferase): STA3757_09290.
  Folinic acid => 5,10-Methenyltetrahydrofolate. ATP + Folinic acid + H+ <=> ADP + Orthophosphate + 5,10-Methenyltetrahydrofolate (R02301, EC 6.3.3.2). Catalysed by 5-formyltetrahydrofolate cyclo-ligase: STA3757_15580.
  5,10-Methenyltetrahydrofolate => Tetrahydrofolate. 5'-Phosphoribosylglycinamide + 5,10-Methenyltetrahydrofolate + H2O <=> 5'-Phosphoribosyl-N-formylglycinamide + Tetrahydrofolate (R04326, EC 2.1.2.2). Catalysed by phosphoribosylglycinamide formyltransferase 1: purN (STA3757_34750).
  10-Formyltetrahydrofolate => Tetrahydrofolate. 10-Formyltetrahydrofolate + H2O <=> Formate + Tetrahydrofolate (R00944, EC 3.5.1.10). Catalysed by formyltetrahydrofolate deformylase: STA3757_46770.
  10-Formyltetrahydrofolate <=> Tetrahydrofolate. 10-Formyltetrahydrofolate + 5'-Phosphoribosylglycinamide <=> Tetrahydrofolate + 5'-Phosphoribosyl-N-formylglycinamide (R04325, EC 2.1.2.2). Catalysed by phosphoribosylglycinamide formyltransferase 1: purN.
  10-Formyltetrahydrofolate <=> Tetrahydrofolate. 10-Formyltetrahydrofolate + 1-(5'-Phosphoribosyl)-5-amino-4-imidazolecarboxamide <=> Tetrahydrofolate + 1-(5'-Phosphoribosyl)-5-formamido-4-imidazolecarboxamide (R04560, EC 2.1.2.3). Catalysed by phosphoribosylaminoimidazolecarboxamide formyltransferase / IMP cyclohydrolase: STA3757_27720.

Other genes on the map
  STA3757_11060: glycine dehydrogenase [K00281; EC 1.4.4.2]
  STA3757_23280: dihydrolipoamide dehydrogenase [K00382; EC 1.8.1.4]
  STA3757_11050: glycine decarboxylase complex H-protein [K02437]

Modules complete in this genome
  Glycine cleavage system (M00621)
